# Protein biosynthesis > organelle translation machineries > plastidial ribosome > small subunit proteome

Organism: Cyanidioschyzon merolae
Source: MapMan bin assignment (Mercator4 X4, Ensembl Plants 39)

Protein biosynthesis > organelle translation machineries > plastidial ribosome > small subunit proteome > psRPS1 component (1):
CYME_CMM019C

Protein biosynthesis > organelle translation machineries > plastidial ribosome > small subunit proteome > psRPS2 component (1):
rps2

Protein biosynthesis > organelle translation machineries > plastidial ribosome > small subunit proteome > psRPS3 component (1):
rps3

Protein biosynthesis > organelle translation machineries > plastidial ribosome > small subunit proteome > psRPS4 component (1):
- rps4 (30S ribosomal protein S4)

Protein biosynthesis > organelle translation machineries > plastidial ribosome > small subunit proteome > psRPS5 component (1):
rps5

Protein biosynthesis > organelle translation machineries > plastidial ribosome > small subunit proteome > psRPS7 component (1):
rps7

Protein biosynthesis > organelle translation machineries > plastidial ribosome > small subunit proteome > psRPS10 component (1):
rps10

Protein biosynthesis > organelle translation machineries > plastidial ribosome > small subunit proteome > psRPS11 component (1):
rps11

Protein biosynthesis > organelle translation machineries > plastidial ribosome > small subunit proteome > psRPS12 component (1):
rps12

Protein biosynthesis > organelle translation machineries > plastidial ribosome > small subunit proteome > psRPS13 | mtRPS13 component (1):
rps13

Protein biosynthesis > organelle translation machineries > plastidial ribosome > small subunit proteome > psRPS14 component (1):
rps14

Protein biosynthesis > organelle translation machineries > plastidial ribosome > small subunit proteome > psRPS15 component (2):
- CYME_CMH066C (mitochondrial ribosomal protein S15 precursor)
- CYME_CMN158C (chloroplast ribosomal protein S15 precursor)

Protein biosynthesis > organelle translation machineries > plastidial ribosome > small subunit proteome > psRPS19 component (1):
rps19

Protein biosynthesis > organelle translation machineries > plastidial ribosome > small subunit proteome > psRPS21 | mtRPS21 component (1):
- CYME_CMB032C (chloroplast ribosomal protein S21 precursor)

Protein biosynthesis > organelle translation machineries > plastidial ribosome > small subunit proteome > psPSRP3 component (1):
- ycf65 (putative ribosomal protein 3)

Identifier: 17.6.2.2
Parent bin: Protein biosynthesis > organelle translation machineries > plastidial ribosome
Child terms with annotated genes: Protein biosynthesis > organelle translation machineries > plastidial ribosome > small subunit proteome > psRPS1 component (1); Protein biosynthesis > organelle translation machineries > plastidial ribosome > small subunit proteome > psRPS2 component (1); Protein biosynthesis > organelle translation machineries > plastidial ribosome > small subunit proteome > psRPS3 component (1); Protein biosynthesis > organelle translation machineries > plastidial ribosome > small subunit proteome > psRPS4 component (1); Protein biosynthesis > organelle translation machineries > plastidial ribosome > small subunit proteome > psRPS5 component (1); Protein biosynthesis > organelle translation machineries > plastidial ribosome > small subunit proteome > psRPS7 component (1); Protein biosynthesis > organelle translation machineries > plastidial ribosome > small subunit proteome > psRPS10 component (1); Protein biosynthesis > organelle translation machineries > plastidial ribosome > small subunit proteome > psRPS11 component (1); Protein biosynthesis > organelle translation machineries > plastidial ribosome > small subunit proteome > psRPS12 component (1); Protein biosynthesis > organelle translation machineries > plastidial ribosome > small subunit proteome > psRPS13 | mtRPS13 component (1); Protein biosynthesis > organelle translation machineries > plastidial ribosome > small subunit proteome > psRPS14 component (1); Protein biosynthesis > organelle translation machineries > plastidial ribosome > small subunit proteome > psRPS15 component (2); Protein biosynthesis > organelle translation machineries > plastidial ribosome > small subunit proteome > psRPS19 component (1); Protein biosynthesis > organelle translation machineries > plastidial ribosome > small subunit proteome > psRPS21 | mtRPS21 component (1); Protein biosynthesis > organelle translation machineries > plastidial ribosome > small subunit proteome > psPSRP3 component (1)
